RNA biosynthesis > RNA polymerase II-dependent transcription > transcription elongation > ELONGATOR transcription elongation complex > component ELP3
Allium sativum, MapMan bin assignment (PLAZA 5.0)

Identifier: 15.3.5.2.3
Parent bin: RNA biosynthesis > RNA polymerase II-dependent transcription > transcription elongation > ELONGATOR transcription elongation complex

Genes assigned to this bin (2):
- Asa8G05527
- Asa6G04192
